Organism: Phocicoccus schoeneichii. Proteins placed by automatic annotation (unreviewed entries).

Sub-pathway: heme O from protoheme
Step 1 of 1: heme o synthase (EC 2.5.1.141). Genes: ctaB2_2 (JEOSCH030_00910, A0A6V7RDW3)
  heme b + (2E,6E)-farnesyl diphosphate + H2O = Fe(II)-heme o + diphosphate [RHEA:28070]

Pathway: heme O biosynthesis (porphyrin-containing compound metabolism) in Phocicoccus schoeneichii.
